Organism: Caenorhabditis elegans

Inferred computationally, by protein orthology, from the curated human pathway; names of forms and residue numbers follow that pathway's proteins.

Steps in order:

Step 1. G alpha-olf:GTP binds to Gi alpha1:GTP:adenylate cyclase complex
Reaction: G alpha-olf:GTP + G-protein alpha (i):GTP:Adenylate cyclase → (Gi alpha1:GTP:Adenylate cyclase):(G alpha-olf:GTP)
Location: plasma membrane
Where:
  G alpha-olf:GTP = complex of GNAL (gsa-1), GTP
  G-protein alpha (i):GTP:Adenylate cyclase = complex of G alpha (i): GTP, Adenylate cyclase (Mg2+ cofactor)
  G alpha (i): GTP = complex of G alpha (i), GTP
  G alpha (i) = any of Homologues of GNAI3, GNAI3 (gpa-16), GNAI2 (gpa-5), Homologues of GNAT3
  Homologues of GNAI3 = any of GNAI3 (gpa-6), GNAI3 (gpa-4), GNAI3 (gpa-16)
  Homologues of GNAT3 = any of GNAT3 (gpa-5), GNAT3 (gpa-18)
  Adenylate cyclase (Mg2+ cofactor) = complex of Adenylate cyclase, 2 Mg2+
  Adenylate cyclase = any of acy-2, ADCY6 (acy-4), acy-1, acy-3, ADCY5 (acy-4)
  (Gi alpha1:GTP:Adenylate cyclase):(G alpha-olf:GTP) = complex of G alpha-olf:GTP, G-protein alpha (i):GTP:Adenylate cyclase
Evidence (PubMed): 1658606, 9865521, 17230639
Leads to: step 2

Step 2. Adenylate cyclase increases the GTPase activity of G alpha-olf
Reaction: (Gi alpha1:GTP:Adenylate cyclase):(G alpha-olf:GTP) [plasma membrane] → (Gi alpha1:GTP:Adenylate cyclase):(G alpha-olf:GDP) [plasma membrane] + Pi [cytosol]
Catalysed by: (Gi alpha1:GTP:Adenylate cyclase):(G alpha-olf:GTP) [plasma membrane], GTPase activity (active unit: G alpha-olf:GTP) (EC 3.6.5.-)
Where:
  (Gi alpha1:GTP:Adenylate cyclase):(G alpha-olf:GDP) = complex of G alpha-olf:GDP complex, G-protein alpha (i):GTP:Adenylate cyclase
  G alpha-olf:GDP complex = complex of GDP, GNAL (gsa-1)
Evidence (PubMed): 7937899
Leads to: step 3

Step 3. Adenylate cyclase increases the GTPase activity of Gi alpha
Reaction: (Gi alpha1:GTP:Adenylate cyclase):(G alpha-olf:GTP) [plasma membrane] → (Gi alpha1:GDP:Adenylate cyclase):(G alpha-olf:GDP) [plasma membrane] + Pi [cytosol]
Catalysed by: (Gi alpha1:GTP:Adenylate cyclase):(G alpha-olf:GTP) [plasma membrane], GTPase activity (active unit: GNAI3 (gpa-16)) (EC 3.6.5.-)
Where:
  (Gi alpha1:GDP:Adenylate cyclase):(G alpha-olf:GDP) = complex of G alpha-olf:GDP complex, G-protein alpha (i):GDP, Adenylate cyclase (Mg2+ cofactor)
  G-protein alpha (i):GDP = complex of G alpha (i), GDP
Evidence (PubMed): 7937899
Leads to: step 4

Step 4. Dissociation of the Gi alpha:G olf complex
Reaction: (Gi alpha1:GDP:Adenylate cyclase):(G alpha-olf:GDP) → G alpha-olf:GDP complex + G-protein alpha (i):GDP + Adenylate cyclase (Mg2+ cofactor)
Location: plasma membrane
Evidence (PubMed): 7937899

Participating genes (10): acy-1, acy-2, acy-3, acy-4, gpa-16, gpa-18, gpa-4, gpa-5, gpa-6, gsa-1

Pathway: Adenylate cyclase inhibitory pathway
Reactome R-CEL-170670; GO: adenylate cyclase-inhibiting G protein-coupled receptor signaling pathway (GO:0007193)

Parent pathway: Activation of GABAB receptors; G-protein mediated events

Evidence (PubMed): 8327893, 14993377